One subsystem of EMBL GEMs Alicyclobacillus pomorum DSM 14955, a genome-scale metabolic model of Alicyclobacillus pomorum DSM 14955: 5 reactions and 5 genes.
The model file names no subsystems; reactions are grouped by the subsystem or pathway that their identifiers have in BiGG, VMH, KEGG or MetaCyc, so a group may be only a fragment of its pathway.

reaction | equation | compartment | EC | gene rule | PMID
4 hydroxyphenylacetate 3 monooxygenase FADH2 | FADH2 + O2 + 4-Hydroxyphenylacetate → FAD + H2O + 3-4-Dihydroxyphenylacetate | cytosol | 1.14.14.9 | WP_026965734.1 | -
3 4 dihydroxyphenylacetate 2 3 dioxygenase | O2 + 3-4-Dihydroxyphenylacetate → H+ + 2-Hydroxy-5-carboxymethylmuconate-Semialdehyde | cytosol | 1.13.11.15 | WP_026963292.1 | -
5 carboxymethyl 2 hydroxymuconate delta isomerase | 5-Carboxymethyl-2-hydroxymuconate → 5-Carboxy-2-oxohept-3-enedioate | cytosol | 5.3.3.10 | WP_051374876.1 | -
5 carboxy 2 oxohept 3 enedioate decarboxylation | H+ + 5-Carboxy-2-oxohept-3-enedioate → CO2 + 2-Hydroxyhepta-2-4-dienedioate | cytosol | - | WP_051375433.1 | -
4 hydroxyphenylacetate 3 monooxygenase nadh | H+ + NADH + O2 + 4-Hydroxyphenylacetate → H2O + NAD+ + 3-4-Dihydroxyphenylacetate | cytosol | 1.14.14.9 | WP_026965734.1 or (WP_026963749.1 and WP_026965734.1) | -

Genes: WP_026965734.1, WP_051374876.1, WP_026963292.1, WP_026963749.1, WP_051375433.1

Subsystem: 4 hydroxyphenylacetate catabolism